Homologous recombination - Deinococcus ficus
KEGG pathway dfc03440
Organism: Deinococcus ficus (Prokaryotes > Bacteria > Deinococcota > Deinococcus)
Derived from the reference map by orthology, which does not show that the pathway is active here.
Class: Genetic Information Processing > Replication and repair

Homologous recombination (HR) is essential for the accurate repair of DNA double-strand breaks (DSBs), potentially lethal lesions. HR takes place in the late S-G2 phase of the cell cycle and involves the generation of a single-stranded region of DNA, followed by strand invasion, formation of a Holliday junction, DNA synthesis using the intact strand as a template, branch migration and resolution. It is investigated that RecA/Rad51 family proteins play a central role. The breast cancer susceptibility protein Brca2 and the RecQ helicase BLM (Bloom syndrome mutated) are tumor suppressors that maintain genome integrity, at least in part, through HR.

[Genes]
DFI_05645: single-stranded-DNA-specific exonuclease RecJ [K07462; EC 3.1.-.-]
DFI_00060: single-stranded DNA-binding protein [K03111]
DFI_19130: hypothetical protein [K03111]
DFI_19175: hypothetical protein [K03111]
DFI_19205: hypothetical protein [K03111]
DFI_06285: DNA replication and repair protein RecF [K03629]
DFI_09290: DNA repair protein RecO [K03584]
DFI_03185: recombination protein RecR [K06187]
DFI_08585: DNA recombination/repair protein RecA [K03553]
DFI_05550: DNA polymerase I [K02335; EC 2.7.7.7]
DFI_06010: Holliday junction branch migration protein RuvA [K03550]
DFI_08375: Holliday junction branch migration DNA helicase RuvB [K03551; EC 5.6.2.4]
DFI_11440: crossover junction endodeoxyribonuclease RuvC [K01159; EC 3.1.21.10]
DFI_06250: ATP-dependent DNA helicase RecG [K03655; EC 5.6.2.4]
DFI_07855: DNA helicase RecG [K03655; EC 5.6.2.4]
DFI_05715: exodeoxyribonuclease V [K03581; EC 3.1.11.5]
DFI_00985: DNA polymerase III subunit alpha [K02337; EC 2.7.7.7]
DFI_00010: DNA polymerase III subunit beta [K02338; EC 2.7.7.7]
DFI_19395: DNA polymerase III subunit beta [K02338; EC 2.7.7.7]
DFI_12645: hypothetical protein [K02343; EC 2.7.7.7]
DFI_07260: DNA polymerase III subunit delta [K02340; EC 2.7.7.7]
DFI_01215: DNA polymerase III [K02341; EC 2.7.7.7]
DFI_03530: DNA polymerase III subunit epsilon [K02342; EC 2.7.7.7]
DFI_10765: DNA polymerase III subunit epsilon [K02342; EC 2.7.7.7]
DFI_00295: primosomal protein N' [K04066; EC 5.6.2.4]
